A KEGG organism pathway
Organism: Mycobacterium ostraviense (Prokaryotes > Bacteria > Actinomycetota > Mycobacterium)
Projected from a reference pathway through KEGG orthologs, so not all of it need apply to this organism.
Only part of this genome's gene assignments is listed here.

Reactions:
- 1,2-Dichloroethane => 2-Chloroethanol. 1,2-Dichloroethane + H2O <=> 2-Chloroethanol + Hydrochloric acid (R05284, EC 3.8.1.5). Catalysed by haloalkane dehalogenase: LTS72_07485.
- Chloroacetaldehyde => Chloroacetic acid. Chloroacetaldehyde + NAD+ + H2O <=> Chloroacetic acid + NADH + H+ (R05286, EC 1.2.1.3). Catalysed by aldehyde dehydrogenase (NAD+): LTS72_00525, LTS72_01720, LTS72_04050, LTS72_05430, LTS72_23565, LTS72_24070.
- Chloroacetic acid => Glycolate. Chloroacetic acid + H2O <=> Glycolate + Hydrochloric acid (R05287, EC 3.8.1.2). Catalysed by 2-haloacid dehalogenase: LTS72_07600.
- trans-1,3-Dichloropropene => trans-3-Chloro-2-propene-1-ol. trans-1,3-Dichloropropene + H2O <=> trans-3-Chloro-2-propene-1-ol + Hydrochloric acid (R05367, EC 3.8.1.5). Catalysed by haloalkane dehalogenase: LTS72_07485.
- trans-3-Chloro-2-propene-1-ol => trans-3-Chloroallyl aldehyde. trans-3-Chloro-2-propene-1-ol + NAD+ <=> trans-3-Chloroallyl aldehyde + NADH + H+ (R05233, EC 1.1.1.1). Catalysed by S-(hydroxymethyl)glutathione dehydrogenase / alcohol dehydrogenase: LTS72_00490, LTS72_08120, LTS72_22105; acetaldehyde dehydrogenase / alcohol dehydrogenase: adhE (LTS72_17155); alcohol dehydrogenase, propanol-preferring: LTS72_10545.
- trans-3-Chloroallyl aldehyde => trans-3-Chloroacrylic acid. trans-3-Chloroallyl aldehyde + H2O <=> trans-3-Chloroacrylic acid + 2 H+ (R05237, EC 1.2.1.3). Catalysed by aldehyde dehydrogenase (NAD+): LTS72_00525, LTS72_01720, LTS72_04050, LTS72_05430, LTS72_23565, LTS72_24070.
- cis-1,3-Dichloropropene => cis-3-Chloro-2-propene-1-ol. cis-1,3-Dichloropropene + H2O <=> cis-3-Chloro-2-propene-1-ol + Hydrochloric acid (R05368, EC 3.8.1.5). Catalysed by haloalkane dehalogenase: LTS72_07485.
- cis-3-Chloro-2-propene-1-ol => cis-3-Chloroallyl aldehyde. cis-3-Chloro-2-propene-1-ol + NAD+ <=> cis-3-Chloroallyl aldehyde + NADH + H+ (R05234, EC 1.1.1.1). Catalysed by S-(hydroxymethyl)glutathione dehydrogenase / alcohol dehydrogenase: LTS72_00490, LTS72_08120, LTS72_22105; acetaldehyde dehydrogenase / alcohol dehydrogenase: adhE; alcohol dehydrogenase, propanol-preferring: LTS72_10545.
- cis-3-Chloroallyl aldehyde => cis-3-Chloroacrylic acid. cis-3-Chloroallyl aldehyde + H2O <=> cis-3-Chloroacrylic acid + 2 H+ (R05238, EC 1.2.1.3). Catalysed by aldehyde dehydrogenase (NAD+): LTS72_00525, LTS72_01720, LTS72_04050, LTS72_05430, LTS72_23565, LTS72_24070.

This pathway is Chloroalkane and chloroalkene degradation - Mycobacterium ostraviense.
KEGG pathway mot00625
Class: Metabolism > Xenobiotics biodegradation and metabolism
